Organism: Sequoiadendron giganteum
Source: MapMan bin assignment (PLAZA 5.0)

Genes assigned to this bin (26):
SEGI_38916, SEGI_05870, SEGI_40138, SEGI_08766, SEGI_01095, SEGI_05598, SEGI_38167, SEGI_08774, SEGI_02349, SEGI_19595, SEGI_20099, SEGI_39989, SEGI_35292, SEGI_20506, SEGI_13315, SEGI_29855, SEGI_09942, SEGI_02757, SEGI_17686, SEGI_23801, SEGI_41501, SEGI_35196, SEGI_28514, SEGI_35772, SEGI_07447,
SEGI_27768

MapMan bin: External stimuli response > pathogen > effector-triggered immunity (ETI) network > EDS1-PAD4/SAG101 signalling heterodimers > component PAD4
Identifier: 26.9.2.4.2
Parent bin: External stimuli response > pathogen > effector-triggered immunity (ETI) network > EDS1-PAD4/SAG101 signalling heterodimers
